Tricarboxylic acid cycle in Agelaius phoeniceus

Class: Carbohydrate metabolism. Proteins placed by automatic annotation (unreviewed entries).

Sub-pathway: (S)-malate from fumarate
Step 1 of 1: fumarate hydratase (EC 4.2.1.2). Genes: Fh (AGEPHO_R01806, A0A7K7JE43)
  (S)-malate = fumarate + H2O [RHEA:12460]

Sub-pathway: isocitrate from oxaloacetate
Step 2 of 2: aconitate hydratase (EC 4.2.1.3). Genes: Aco2 (AGEPHO_R00789, A0A7K7JRI2)
  citrate = D-threo-isocitrate [RHEA:10336]

Sub-pathway: succinate from succinyl-CoA (ligase route)
Step 1 of 1: succinate--CoA ligase (ADP-forming) (EC 6.2.1.5). Genes: Sucla2 (AGEPHO_R00635, A0A7K7JF81)
  succinate + ATP + CoA = succinyl-CoA + ADP + phosphate [RHEA:17661]
Step 1 of 1: succinate--CoA ligase (GDP-forming) (EC 6.2.1.4). Genes: Suclg2 (AGEPHO_R04788, A0A7K7K507)
  GTP + succinate + CoA = succinyl-CoA + GDP + phosphate [RHEA:22120]
